Organism: Sorghum bicolor
Source: MapMan bin assignment (PLAZA 5.0)

Component NQO1 (1):
LOC110432457

Component NQO2 (1):
- LOC110430556 (NADH dehydrogenase [ubiquinone] flavoprotein 2, mitochondrial)

Component NQO3 (1):
- LOC8063381 (NADH dehydrogenase [ubiquinone] iron-sulfur protein 1, mitochondrial)

MapMan bin: Cellular respiration > oxidative phosphorylation > NADH dehydrogenase complex > module N (electron input)
Identifier: 2.4.1.1
Parent bin: Cellular respiration > oxidative phosphorylation > NADH dehydrogenase complex
Child terms with annotated genes: Cellular respiration > oxidative phosphorylation > NADH dehydrogenase complex > module N (electron input) > component NQO1 (1); Cellular respiration > oxidative phosphorylation > NADH dehydrogenase complex > module N (electron input) > component NQO2 (1); Cellular respiration > oxidative phosphorylation > NADH dehydrogenase complex > module N (electron input) > component NQO3 (1)
